Organism: Parazoarcus communis TSPY31, genome GCF_003111645.1 (Betaproteobacteria); 5 of 5 orthologous groups of one pathway present.

- GcvP1, Glycine cleavage system protein P (pyridoxal-binding), N-terminal domain (COG0403; EC 1.4.4.2): CEW83_RS05210 (WP_108948388.1, 964 aa)
- GcvP2, Glycine cleavage system protein P (pyridoxal-binding), C-terminal domain (COG1003; EC 1.4.4.2): CEW83_RS05210 (WP_108948388.1, 964 aa)
- GcvT, Glycine cleavage system protein T (aminomethyltransferase) (COG0404; EC 2.1.2.10): CEW83_RS05200 (WP_108948386.1, 363 aa), CEW83_RS16660 (WP_108950338.1, 966 aa), CEW83_RS16730 (WP_108950350.1, 631 aa), CEW83_RS16750 (WP_108950354.1, 376 aa)
- GcvH, Glycine cleavage system protein H (lipoate-binding) (COG0509): CEW83_RS05205 (WP_108948387.1, 127 aa)
- Lpd, Dihydrolipoyl dehydrogenase (COG1249; EC 1.8.1.4): CEW83_RS00670 (WP_108947623.1, 714 aa), CEW83_RS01405 (WP_108947749.1, 474 aa), CEW83_RS01825 (WP_108947825.1, 589 aa), CEW83_RS07770 (WP_108948833.1, 596 aa), CEW83_RS13680 (WP_108949844.1, 445 aa)

Pathway or system: Glycine cleavage.
